A KEGG organism pathway
Organism: Talaromyces rugulosus (Eukaryotes > Fungi > Ascomycetes > Eurotiomycetes)
Derived from the reference map by orthology, which does not show that the pathway is active here.

Reactions:
L-Methionine => S-Adenosyl-L-methionine. Orthophosphate + Diphosphate + S-Adenosyl-L-methionine <=> ATP + L-Methionine + H2O (R00177, EC 2.5.1.6). Catalysed by S-adenosylmethionine synthetase: TRUGW13939_03106.
cis-beta-D-Glucosyl-2-hydroxycinnamate => cis-2-Hydroxycinnamate. cis-beta-D-Glucosyl-2-hydroxycinnamate + H2O <=> cis-2-Hydroxycinnamate + D-Glucose (R04998, EC 3.2.1.21). Catalysed by beta-glucosidase: TRUGW13939_09034; beta-glucosidase: TRUGW13939_08135, TRUGW13939_08397, TRUGW13939_00199, TRUGW13939_09449, TRUGW13939_10420, TRUGW13939_02498, TRUGW13939_11949, TRUGW13939_03750, TRUGW13939_04280, TRUGW13939_06318, TRUGW13939_06539.
3-Dehydroshikimate => 3,5-Dehydroshikimate. 3-Dehydroshikimate + NADP+ <=> 3,5-Dehydroshikimate + NADPH + H+ (R12885, EC 1.1.1.25). Catalysed by pentafunctional AROM polypeptide: TRUGW13939_09354; 3-dehydroquinate dehydratase / shikimate dehydrogenase: TRUGW13939_02956.

This pathway is Biosynthesis of various plant secondary metabolites - Talaromyces rugulosus.
KEGG pathway trg00999
Class: Metabolism > Biosynthesis of other secondary metabolites
